One subsystem of EMBL GEMs Mycobacterium szulgai DSM 44166, a genome-scale metabolic model of Mycobacterium szulgai DSM 44166: 7 reactions and 4 genes.
The model file names no subsystems; reactions are grouped by the subsystem or pathway that their identifiers have in BiGG, VMH, KEGG or MetaCyc, so a group may be only a fragment of its pathway.

1. Acyl Carrier Protein Synthase, EC 3.6.1.-
   CoA + H2O -> 2 H+ + Pantetheine 4'-phosphate + Adenosine 3',5'-bisphosphate  (cytosol)
   Genes: WP_085670375.1

2. Hydroxymethylpyrimidine kinase (CTP)
   4-Amino-5-hydroxymethyl-2-methylpyrimidine + CTP -> 4-Amino-2-methyl-5-phosphomethylpyrimidine + CDP + H+  (cytosol)
   Genes: WP_083114921.1

3. Hydroxymethylpyrimidine kinase (UTP)
   4-Amino-5-hydroxymethyl-2-methylpyrimidine + UTP -> 4-Amino-2-methyl-5-phosphomethylpyrimidine + H+ + UDP  (cytosol)
   Genes: WP_083114921.1

4. Hydroxymethylpyrimidine kinase (GTP)
   4-Amino-5-hydroxymethyl-2-methylpyrimidine + GTP -> 4-Amino-2-methyl-5-phosphomethylpyrimidine + GDP + H+  (cytosol)
   Genes: WP_083114921.1

5. 2C-methyl-D-erythritol 2,4 cyclodiphosphate dehydratase
   2-C-methyl-D-erythritol 2,4-cyclodiphosphate + H+ + Ferredoxin (reduced form 4:2) -> 1-hydroxy-2-methyl-2-(E)-butenyl 4-diphosphate + H2O + Ferredoxin (oxidized form 4:2)  (cytosol)
   Genes: WP_085669297.1

6. 5,10-methylenetetrahydrofolate reductase (FADH2), EC 1.7.99.5
   FADH2 + H+ + 5,10-Methylenetetrahydrofolate -> 5-Methyltetrahydrofolate + FAD  (cytosol)

7. Phosphopantothenate-cysteine ligase, EC 6.3.2.5
   D-4'-Phosphopantothenate + CTP + L-Cysteine -> N-((R)-4-Phosphopantothenoyl)-L-cysteine + CDP + H+ + Phosphate  (cytosol)
   Genes: WP_085671202.1

Subsystem: Vitamins and Cofactor Biosynthesis